Adenosylcobalamin biosynthesis in Microbulbifer aggregans

Class: Cofactor biosynthesis. Proteins placed by automatic annotation (unreviewed entries).

Sub-pathway: adenosylcobalamin from cob(II)yrinate a,c-diamide
Step 2 of 7: corrinoid adenosyltransferase (EC 2.5.1.17). Genes: btuR (AUP74_00337, A0A1C9W3T0)
  2 cob(II)yrinate a,c diamide + reduced [electron-transfer flavoprotein] + 2 ATP = 2 adenosylcob(III)yrinate a,c-diamide + 2 triphosphate + oxidized [electron-transfer flavoprotein] + 3 H(+) [RHEA:11528]
  2 cob(II)alamin + reduced [electron-transfer flavoprotein] + 2 ATP = 2 adenosylcob(III)alamin + 2 triphosphate + oxidized [electron-transfer flavoprotein] + 3 H(+) [RHEA:28671]

Sub-pathway: precorrin-2 from uroporphyrinogen III
Step 1 of 1: uroporphyrinogen-III C-methyltransferase (EC 2.1.1.107); precorrin-2 dehydrogenase (EC 1.3.1.76); sirohydrochlorin ferrochelatase (EC 4.99.1.4). Genes: cysG (AUP74_02574, A0A1C9W9Y8)
  uroporphyrinogen III + 2 S-adenosyl-L-methionine = precorrin-2 + 2 S-adenosyl-L-homocysteine + H(+) [RHEA:32459]
  precorrin-2 + NAD(+) = sirohydrochlorin + NADH + 2 H(+) [RHEA:15613]
  siroheme + 2 H(+) = sirohydrochlorin + Fe(2+) [RHEA:24360]

Not placed at a step:
Other members. Genes: AUP74_01926 (A0A1C9W870)
